Ribosome 30S subunit in Nitrosomonas europaea ATCC 19718

Genome GCF_000009145.1 (Betaproteobacteria); 21 of 21 orthologous groups present.

- RpsA, Ribosomal protein S1 (COG0539): ALW85_RS10205 (WP_011112493.1, 572 aa)
- RpsB, Ribosomal protein S2 (COG0052): ALW85_RS08940 (WP_011112272.1, 251 aa)
- RpsC, Ribosomal protein S3 (COG0092): ALW85_RS02160 (WP_011111042.1, 215 aa)
- RpsD, Ribosomal protein S4 or related protein (COG0522): ALW85_RS02240 (WP_011111060.1, 208 aa), ALW85_RS11190 (WP_011112643.1, 205 aa)
- RpsE, Ribosomal protein S5 (COG0098): ALW85_RS02210 (WP_011111053.1, 177 aa)
- RpsF, Ribosomal protein S6 (COG0360): ALW85_RS01030 (WP_011110843.1, 146 aa)
- RpsG, Ribosomal protein S7 (COG0049): ALW85_RS10705 (WP_011112566.1, 156 aa)
- RpsH, Ribosomal protein S8 (COG0096): ALW85_RS02195 (WP_011111050.1, 131 aa)
- RpsI, Ribosomal protein S9 (COG0103): ALW85_RS07755 (WP_011112051.1, 130 aa)
- RpsJ, Ribosomal protein S10 (COG0051): ALW85_RS02130 (WP_011111035.1, 102 aa)
- RpsK, Ribosomal protein S11 (COG0100): ALW85_RS02235 (WP_011111059.1, 129 aa)
- RpsL, Ribosomal protein S12 (COG0048): ALW85_RS10710 (WP_011112567.1, 125 aa)
- RpsM, Ribosomal protein S13 (COG0099): ALW85_RS02230 (WP_011111058.1, 119 aa)
- RpsN, Ribosomal protein S14 (COG0199): ALW85_RS13485 (WP_011111049.1, 101 aa)
- RpsO, Ribosomal protein S15P/S13E (COG0184): ALW85_RS00900 (WP_011110818.1, 89 aa)
- RpsP, Ribosomal protein S16 (COG0228): ALW85_RS08715 (WP_011112228.1, 89 aa)
- RpsQ, Ribosomal protein S17 (COG0186): ALW85_RS02175 (WP_011111045.1, 84 aa)
- RpsR, Ribosomal protein S18 (COG0238): ALW85_RS01020 (WP_041356939.1, 76 aa)
- RpsS, Ribosomal protein S19 (COG0185): ALW85_RS13480 (WP_011111040.1, 94 aa)
- RpsT, Ribosomal protein S20 (COG0268): ALW85_RS12200 (WP_011112820.1, 87 aa)
- RpsU, Ribosomal protein S21 (COG0828): ALW85_RS01170 (WP_011110871.1, 70 aa)
